Organism: Glycine max
Source: MapMan bin assignment (MapMan store resource 533)

Genes assigned to this bin (3):
- glyma.05g101100
- LOC100775609 (vacuolar sorting protein 39)
- LOC100805342 (vacuolar sorting protein 39)

MapMan bin: Vesicle trafficking > multi-pathway trafficking regulation > vesicle tethering > HOPS/CORVET tethering complexes > HOPS-specific component VPS39
Identifier: 22.5.2.9.5
Parent bin: Vesicle trafficking > multi-pathway trafficking regulation > vesicle tethering > HOPS/CORVET tethering complexes
